# Acarbose and validamycin biosynthesis - Ottowia testudinis
KEGG pathway otd00525
Organism: Ottowia testudinis (Prokaryotes > Bacteria > Betaproteobacteria > Ottowia)
The steps and any description are KEGG's general ones. This genome's genes are matched to them by orthology.
Class: Metabolism > Biosynthesis of other secondary metabolites

Reactions
  D-Glucose 1-phosphate => dTDP-glucose. dTTP + D-Glucose 1-phosphate <=> Diphosphate + dTDP-glucose (R02328, EC 2.7.7.24). Catalysed by glucose-1-phosphate thymidylyltransferase: rfbA (J1M35_18820).
  dTDP-glucose => dTDP-4-oxo-6-deoxy-D-glucose. dTDP-glucose <=> dTDP-4-oxo-6-deoxy-D-glucose + H2O (R06513, EC 4.2.1.46). Catalysed by dTDP-glucose 4,6-dehydratase: rfbB (J1M35_18830).
